# Nucleocytoplasmic transport - Plectropomus leopardus (leopard coralgrouper)
KEGG pathway plep03013
Organism: Plectropomus leopardus (leopard coralgrouper) (Eukaryotes > Animals > Fishes > other Teleostei)
Genes are placed on KEGG's reference pathway by orthology. The organism may not use every step.
Class: Genetic Information Processing > Translation

The exchange of molecules between the nucleus and cytoplasm is mediated through nuclear pore complexes (NPCs) embedded in the nuclear envelope. The NPC is composed of highly conserved, distinct structural modules: the inner pore ring, the cytoplasmic and nuclear rings as well as the cytoplasmic filaments and the nuclear basket. Nuclear transport receptors (e.g. importins and exportins) mediate translocation of cargos through the NPC. Cargo proteins harbouring a nuclear export signal (NES) bind to exportins and Ran-GTP to form an export complex in the nucleoplasm. Nuclear export of bulk mRNA is provided by the non-karyopherin transport proteins TAP-p15 in a Ran-GTP-independent manner. Several EJC factors are known to function in mRNA export.

## Genes
- 121941552: elongation factor 1-alpha 1 [K03231]
- 121960611: elongation factor 1-alpha-like [K03231]
- 121964184: elongation factor 1-alpha [K03231]
- senp2 (121954116): sentrin-specific protease 2 [K03345; EC 3.4.22.68]
- nmd3 (121943807): 60S ribosomal export protein NMD3 [K07562]
- ran (121947659): GTP-binding nuclear protein Ran [K07936]
- ran (121947660): GTP-binding nuclear protein Ran [K07936]
- 121950960: nucleoprotein TPR [K09291]
- tprb (121964638): nucleoprotein TPR [K09291]
- 121957047: SUMO-conjugating enzyme UBC9-like [K10577]
- ube2ib (121958802): SUMO-conjugating enzyme UBC9-B [K10577]
- sumo2a (121942082): small ubiquitin like modifier 2a [K12160]
- sumo3b (121949381): small ubiquitin-related modifier 3 [K12160]
- sumo3a (121953681): small ubiquitin-related modifier 3 [K12160]
- sumo1 (121962995): LOW QUALITY PROTEIN: small ubiquitin-related modifier 1 [K12160]
- sumo1 (121966171): small ubiquitin-related modifier 1-like [K12160]
- ranbp2 (121948975): LOW QUALITY PROTEIN: E3 SUMO-protein ligase RanBP2 [K12172; EC 2.3.2.-]
- ddx39b (121957540): ATP-dependent RNA helicase UAP56/SUB2 [K12812; EC 5.6.2.7]
- acin1a (121950884): apoptotic chromatin condensation inducer in the nucleus [K12875]
- acin1b (121962335): apoptotic chromatin condensation inducer in the nucleus [K12875]
- rbm8a (121945861): RNA-binding protein 8A [K12876]
- 121965003: RNA-binding protein 8A [K12876]
- magoh (121941018): protein mago nashi [K12877]
- thoc1 (121951925): THO complex subunit 1 [K12878]
- thoc2 (121952848): THO complex subunit 2 [K12879]
- thoc3 (121947994): THO complex subunit 3 [K12880]
- 121938535: THO complex subunit 4 [K12881]
- alyref (121956793): THO complex subunit 4 [K12881]
- ncbp1 (121947950): nuclear cap-binding protein subunit 1 [K12882]
- ncbp2 (121940995): nuclear cap-binding protein subunit 2 [K12883]
- pnn (121953485): pinin [K13114]
- snupn (121950350): snurportin-1 [K13151]
- srrm1 (121953375): serine/arginine repetitive matrix protein 1 [K13171]
- thoc5 (121945033): THO complex subunit 5 [K13174]
- thoc6 (121956894): THO complex subunit 6 [K13175]
- thoc7 (121954778): THO complex subunit 7 [K13176]
- sec13 (121949638): protein transport protein SEC13 [K14004]
- nxf1a (121948021): nuclear RNA export factor 1 [K14284]
- nxt2 (121948282): NTF2-related export protein 2 isoform X1 [K14285]
- xpot (121961238): exportin-T [K14288]
- xpo5 (121954779): exportin-5 [K14289]
- xpo1a (121942282): exportin-1 [K14290]
- xpo1b (121954462): exportin-1 [K14290]
- phax (121961464): phosphorylated adapter RNA export protein [K14291]
- kpnb1 (121956880): LOW QUALITY PROTEIN: importin subunit beta-1 [K14293]
- pym1 (121946864): partner of Y14 and mago [K14294]
- nup153 (121957590): nuclear pore complex protein Nup153 [K14296]
- nup98 (121952428): nuclear pore complex protein Nup98-Nup96 [K14297]
- rae1 (121950356): mRNA export factor [K14298]
- seh1l (121946134): nucleoporin SEH1 [K14299]
- nup133 (121942529): nuclear pore complex protein Nup133 [K14300]
- nup107 (121961299): nuclear pore complex protein Nup107 [K14301]
- nup37 (121961733): nuclear pore complex protein Nup37 [K14302]
- nup85 (121957175): nuclear pore complex protein Nup85 [K14304]
- nup43 (121955549): nuclear pore complex protein Nup43 [K14305]
- nup62l (121948830): nuclear pore complex protein Nup62 [K14306]
- nup58 (121960498): nucleoporin p58/p45 [K14307]
- nup54 (121959940): nuclear pore complex protein Nup54 [K14308]
- nup93 (121950153): nuclear pore complex protein Nup93 [K14309]
- nup205 (121950043): nuclear pore complex protein Nup205 [K14310]
- nup188 (121959905): nuclear pore complex protein Nup188 [K14311]
- nup155 (121959956): nuclear pore complex protein Nup155 [K14312]
- nup35 (121949290): nuclear pore complex protein Nup53 [K14313]
- nup210 (121946843): nuclear pore complex protein Nup210 [K14314]
- ndc1 (121951494): nucleoporin NDC1 [K14315]
- pom121 (121952772): nuclear pore complex protein Nup121 [K14316]
- nup214 (121959538): nuclear pore complex protein Nup214 [K14317]
- nup88 (121964091): nucleoporin 88-like [K14318]
- rangap1a (121956196): Ran GTPase-activating protein 1 [K14319]
- rangap1b (121959209): Ran GTPase-activating protein 1 [K14319]
- aaas (121947027): aladin [K14320]
- nup42 (121958168): nucleoporin-like protein 2 [K14321]
- casc3 (121956346): protein CASC3 [K14323]
- sap18 (121962923): histone deacetylase complex subunit SAP18 [K14324]
- rnps1 (121956553): RNA-binding protein with serine-rich domain 1 [K14325]
- upf2 (121961318): regulator of nonsense transcripts 2 [K14327]
- upf3b (121947926): regulator of nonsense transcripts 3 [K14328]
- upf3a (121949067): regulator of nonsense transcripts 3 [K14328]
- kpna5 (121945491): importin subunit alpha-6/7 [K15042]
- kpna6 (121957463): importin subunit alpha-6/7 [K15042]
- tnpo3 (121961699): transportin-3 [K15436]
- cse1l (121956244): exportin-2 (importin alpha re-exporter) [K18423]
- xpo7 (121960116): exportin-7 [K18460]
- ddx19a (121946933): ATP-dependent RNA helicase DDX19/DBP5 [K18655; EC 5.6.2.7]
- 121953876: ATP-dependent RNA helicase DDX19/DBP5 [K18655; EC 5.6.2.7]
- gle1 (121944934): nucleoporin GLE1 [K18723]
- tnpo1 (121959577): transportin-1 [K18752]
- ipo8 (121961382): importin-8 [K18755]
- ipo4 (121960837): importin-4 [K20221]
- ipo5 (121962662): importin-5 [K20222]
- ipo7 (121942594): importin-7 [K20223]
- ipo9 (121957037): importin-9 [K20224]
- tmem33 (121947996): transmembrane protein 33 [K20724]
- kpna4 (121942958): importin subunit alpha-4/3 [K23583]
- kpna3 (121949138): importin subunit alpha-4/3 [K23583]
- kpna1 (121960461): importin subunit alpha-5 [K23940]
- ahctf1 (121958377): protein ELYS [K25129]
- ipo11 (121944681): importin-11 [K25201]
- xpo4 (121949388): exportin-4 [K25203]
- xpo6 (121957318): exportin-6 [K25204]
